Monoamine GPCRs
Canis familiaris pathway, WikiPathways WP58
This pathway was inferred from Homo sapiens pathway WP58.gpml (WP58_r137262) with a 91.0% conversion rate.
Classified as: G protein mediated signaling pathway

G protein–coupled receptors (GPCRs) which are also known as seven-(pass)-transmembrane domain receptors, 7TM receptors, heptahelical receptors, serpentine receptor, and G protein–linked receptors (GPLR), constitute a large protein family of receptors that detect molecules outside the cell and activate internal signal transduction pathways and, ultimately, cellular responses. Coupling with G proteins, they are called seven-transmembrane receptors because they pass through the cell membrane seven times. Source: Wikipedia

Monoamine GPCRs are Rhodopsin-like GPCRs that bind to monoamine neurotransmitters. Monoamine neurotransmitters

Interactions (the order is not curated; it follows the arrows of the diagram):
1. (Acetylcholine, Muscarine) binds Muscarinic acetylcholine receptors
2. (Epinephrine, Norepinephrine) binds Adrenergic receptors
3. Histamine binds Histamine receptors
4. Dopamine binds Dopamine receptors
5. Serotonin binds Serotonin receptors
6. DRD1 leads to [Gs pathway]
7. HTR1A (HTR6) leads to [Gi/Go pathway]
8. ADRA1A leads to [Gq/G11 pathway]
9. HRH1 leads to [Gq/G11 pathway]
10. CHRM1 leads to [Gq/G11 pathway]
11. DRD2 leads to [Gi/Go pathway]
12. HTR1B leads to [Gi/Go pathway]
13. ADRA1B leads to [Gq/G11 pathway]
14. HRH2 leads to [Gs pathway]
15. CHRM2 leads to [Gi/Go pathway]
16. DRD3 leads to [Gi/Go pathway]
17. HTR1D (HTR6) leads to [Gi/Go pathway]
18. ADRA1D leads to [Gq/G11 pathway]
19. CHRM3 leads to [Gq/G11 pathway]
20. DRD4 leads to [Gi/Go pathway]
21. HTR1E leads to [Gi/Go pathway]
22. ADRA2A leads to [Gi/Go pathway]
23. ADRA2A leads to [Gq/G11 pathway]
24. CHRM4 leads to [Gi/Go pathway]
25. DRD5 leads to [Gi/Go pathway]
26. HTR1F leads to [Gi/Go pathway]
27. ADRA2B leads to [Gi/Go pathway]
28. CHRM5 leads to [Gq/G11 pathway]
29. HTR2A leads to [Gq/G11 pathway]
30. ADRA2C leads to [Gi/Go pathway]
31. HTR2B leads to [Gq/G11 pathway]
32. ADRB1 leads to [Gs pathway]
33. HTR2C leads to [Gq/G11 pathway]
34. ADRB2 leads to [Gs pathway]
35. ADRB3 leads to [Gs pathway]
36. HTR5A leads to [Gs pathway]
37. HTR7 leads to [Gs pathway]

Genes and proteins (31): HRH1, ADRA2C, HTR4, DRD3, HRH2, CHRM3, ADRA1A, DRD5, DRD4, ADRB3, ADRA1B, CHRM2, HTR6, CHRM1, HTR1E, HTR7, CHRM4, DRD2, CHRM5, ADRA2A, HTR2A, HTR1F, DRD1, HTR5A, ADRB1, ADRA2B, HTR2C, HTR2B, ADRA1D, HTR1B, ADRB2

Metabolites: Serotonin (CAS 50-67-9), Epinephrine (HMDB0000068), Norepinephrine (HMDB0000216), Acetylcholine (HMDB0000895), Muscarine (CHEBI:7034), Histamine (CAS 51-45-6), Dopamine (CAS 62-31-7)

Linked pathways: Gi/Go pathway; Gs pathway; Gq/G11 pathway